Pantothenate/CoA biosynthesis in Candidatus Methanomassiliicoccus intestinalis Issoire-Mx1

Genome GCF_000404225.1 (Thermoplasmatota); 7 of 13 orthologous groups present.

- PanE, Ketopantoate reductase (COG1893; EC 1.1.1.169): H729_RS01150 (WP_020448168.1, 297 aa)
  (R)-pantoate + NADP(+) = 2-dehydropantoate + NADPH + H(+)
- PanD, Aspartate 1-decarboxylase (COG0853; EC 4.1.1.11): H729_RS06750 (WP_020449263.1, 121 aa)
  L-aspartate + H(+) = beta-alanine + CO2
- aPPS, Archaeal pantothenate synthetase (pantoate--beta-alanine ligase, ADP-forming) (COG1701; EC 6.3.2.44): H729_RS01265 (WP_020448191.1, 249 aa)
  (R)-pantoate + beta-alanine + ATP = (R)-pantothenate + ADP + phosphate + H(+)
- PoK, Archaeal pantoate kinase (COG1829; EC 2.7.1.169): H729_RS08810 (WP_020449659.1, 284 aa)
  (R)-pantoate + ATP = (R)-4-phosphopantoate + ADP + H(+)
- CoaBC, Phosphopantothenoylcysteine synthetase (COG0452; EC 4.1.1.36;EC 6.3.2.5): H729_RS08815 (WP_020449660.1, 399 aa)
  N-[(R)-4-phosphopantothenoyl]-L-cysteine + H(+) = (R)-4'-phosphopantetheine + CO2; (R)-4'-phosphopantothenate + L-cysteine + CTP = N-[(R)-4-phosphopantothenoyl]-L-cysteine + CMP + diphosphate + H(+)
- CAB4, Phosphopantetheine adenylyltransferase (COG1019; EC 2.7.7.3): H729_RS05260 (WP_020448966.1, 321 aa)
  (R)-4'-phosphopantetheine + ATP + H(+) = 3'-dephospho-CoA + diphosphate
- CoaE, Dephospho-CoA kinase (COG0237; EC 2.7.1.24): H729_RS02630 (WP_020448451.1, 177 aa)
  3'-dephospho-CoA + ATP = ADP + CoA + H(+)
Not found in this genome: PanB (COG0413), GadA (COG0076), PanC (COG0414), CoaA (COG1072), PanK (COG5146), CoaD (COG0669)
